adenine and adenosine salvage II

Organism: Zea mays CML322
Source: MaizeGDB_E2P2_CML322 E2P2 pathway table (computationally predicted pathway/genome database)

Reaction steps:
1. H2O + adenosine => D-ribofuranose + adenine (EC 3.2.2.7; ADENOSINE-NUCLEOSIDASE-RXN)
   enzyme: adenosine nucleosidase, encoded by Zm00025ab363040
2. adenine + 5-phospho-α-D-ribose 1-diphosphate => AMP + diphosphate (EC 2.4.2.7; ADENPRIBOSYLTRAN-RXN)
   enzyme: adenine phosphoribosyltransferase, encoded by Zm00025ab032030, Zm00025ab080230, Zm00025ab090070, Zm00025ab139690, Zm00025ab191800, Zm00025ab257920, Zm00025ab320400

Genes (8): Zm00025ab363040, Zm00025ab032030, Zm00025ab080230, Zm00025ab090070, Zm00025ab139690, Zm00025ab191800, Zm00025ab257920, Zm00025ab320400

Identifier: PWY-6605
Synonyms: adenosine nucleosides salvage II
Pathway class: Adenine and Adenosine Salvage
Linked pathways: adenosine -> adenosine nucleotides degradation II
Evidence in the reference record: experimental

Summary (from the reference record of this pathway):
Adenosine nucleotides can be synthesized de novo. In that route AMP (AMP) is synthesized via inosine-5'-phosphate (IMP) and adenylo-succinate, which is converted to AMP by the action of adenylosuccinate lyase (see adenosine nucleotides de novo biosynthesis). Note that the free base adenine or the ribonucleoside adenosine are not produced via the de novo pathway. Many organisms can also recycle adenosine nucleotides by a combination of degradation and salvage pathways. The degradation pathways are responsible for the conversion of the nucleotides to the nucleoside (adenosine) and free base form (adenine), and further degradation to compounds that can be catabolized to basic building blocks (for example, see adenosine nucleotides degradation II). The pathway described here is found in both prokaryotic and eukaryotic organisms. In it the purine nucleoside is first hydrolyzed to ribose and an adenine base by nucleoside hydrolases. The bases are then converted to the mononucleotide form AMP by adenine-guanine phosphoribosyltransferase, which utilizes 5-phospho-α-D-ribose 1-diphosphate. The pathway has been described in both prokaryotes [PMID 4328693, 11027694] and green plants [PMID 861230, 12010467]. Other routes from adenosine to AMP are described in adenine and adenosine salvage I and adenine and adenosine salvage VI.
